Organism: Halocatena salina AD-1, genome GCF_023115355.1 (Euryarchaeota); 9 of 18 orthologous groups of one pathway present.

- Pgi, Glucose-6-phosphate isomerase (COG0166; EC 5.3.1.9): MW046_RS05365 (WP_247994532.1, 435 aa)
  alpha-D-glucose 6-phosphate = beta-D-fructose 6-phosphate
- RbsK, 6-phosphofructokinase, ribokinase family (COG0524; EC 2.7.1.11): MW046_RS02675 (WP_247994027.1, 290 aa), MW046_RS04445 (WP_247994363.1, 312 aa), MW046_RS10895 (WP_247993130.1, 319 aa)
  beta-D-fructose 6-phosphate + ATP = beta-D-fructose 1,6-bisphosphate + ADP + H(+)
- FbaB, Fructose bisphosphate aldolase, class IA (COG1830; EC 4.1.2.13): MW046_RS06280 (WP_247994703.1, 262 aa), MW046_RS10360 (WP_247993034.1, 264 aa)
  beta-D-fructose 1,6-bisphosphate = D-glyceraldehyde 3-phosphate + dihydroxyacetone phosphate
- TpiA, Triosephosphate isomerase (COG0149; EC 5.3.1.1): MW046_RS00910 (WP_247993696.1, 214 aa)
  D-glyceraldehyde 3-phosphate = dihydroxyacetone phosphate
- GapA, Glyceraldehyde-3-phosphate dehydrogenase (COG0057; EC 1.2.1.12): MW046_RS10245 (WP_247993011.1, 337 aa)
  D-glyceraldehyde 3-phosphate + phosphate + NAD(+) = (2R)-3-phospho-glyceroyl phosphate + NADH + H(+)
- Pgk, 3-phosphoglycerate kinase (COG0126; EC 2.7.2.3): MW046_RS04530 (WP_247994379.1, 401 aa)
  (2R)-3-phosphoglycerate + ATP = (2R)-3-phospho-glyceroyl phosphate + ADP
- GpmI, Phosphoglycerate mutase, BPG-independent (COG0696; EC 5.4.2.12): MW046_RS04970 (WP_247994458.1, 499 aa)
  (2R)-2-phosphoglycerate = (2R)-3-phosphoglycerate
- Eno, Enolase (COG0148; EC 4.2.1.11): MW046_RS02205 (WP_247993938.1, 398 aa)
  (2R)-2-phosphoglycerate = phosphoenolpyruvate + H2O
- PykF, Pyruvate kinase (COG0469; EC 2.7.1.40): MW046_RS08355 (WP_247992660.1, 586 aa)
  pyruvate + ATP = phosphoenolpyruvate + ADP + H(+)
Not found in this genome: Glk (COG0837), Hxk (COG5026), OxdD (COG2140), PfkA (COG0205), Pfk2 (COG4809), Fba (COG0191), Fba1 (COG3588), GpmA (COG0588), ApgM (COG3635)

Pathway or system: Glycolysis.
